Organism: Oryza nivara
Source: OnivaraCyc enzyme list, placed on PMN pathways by enzyme name (computationally predicted pathway/genome database)

Reaction steps:
1. 1,2-dipalmitoyl-phosphatidylcholine + H2O => 1-16:0-2-lysophosphatidylcholine + palmitate + H+ (EC 3.1.1.4)
   no enzyme is linked to this step in the database
   follows step 2
2. 1-16:0-2-lysophosphatidylcholine + palmitoyl-CoA <=> 1,2-dipalmitoyl-phosphatidylcholine + coenzyme A (EC 2.3.1.23)
   no enzyme is linked to this step in the database
   follows step 3
3. a phosphatidylcholine + a 1,2-diacyl-sn-glycerol => a triacyl-sn-glycerol + a 2-lysophosphatidylcholine (EC 2.3.1.158)
   enzyme: Phospholipid:diacylglycerol acyltransferase, encoded by ONIVA09G12360, ONIVA02G39780

Genes (2): ONIVA09G12360, ONIVA02G39780

This is the pathway phospholipid remodeling (phosphatidylcholine, yeast)

Identifier: PWY-7416
Pathway class: Phosphatidylcholine Biosynthesis
Linked pathways: 1,2-dipalmitoyl-phosphatidylcholine -> phosphatidylcholine biosynthesis V
Evidence in the reference record: experimental
References: PMID 22345606, 14321173, 31173, 14413818, 17726007, 16339082, 22090344, 19608739, 7871882, 16135509, 16267052, 20332534, 9930410, 15588229

Summary (from the reference record of this pathway):
The homeostasis of glycerophospholipids constitutes an indispensable element for buildup, maintenance and component dynamics of cell membranes in all organisms. The many different phospholipid molecular species found in yeast basically vary in their composition of fatty acids esterified to the sn-1 and sn-2 position of a phosphorylated glycerol and a head group which can either be a choline, ethanolamine, L-serine, myo-inositol or the one phospholipid without a head group, i.e. phosphatidate (for example 1-18:1-2-18:1-phosphatidylethanolamine) [PMID 14321173, 22345606]. After the de novo synthesis of phospholipids in the Kennedy pathway (see diacylglycerol and triacylglycerol biosynthesis, phosphatidylcholine biosynthesis I) glycerophospholipids can be degraded (see triacylglycerol degradation, phospholipids degradation) and remodeled (this pathway; see also phospholipid remodeling (phosphatidylethanolamine) and phospholipid remodeling (phosphatidate)). The latter has been proposed by William E.M. Lands [PMID 14413818] who describes in the eponymous 'Lands cycle' a de-acylation-re-acylation process of phospholipids typically characterized by saturated acyl chains at the sn-1 and unsaturated acyl chains at the sn-2 position [PMID 7871882].

This remodeling process starts with the de-acylation at the sn-2 position of phospholipids catalyzed by phospholipases (e.g. phospholipase A2) generating the corresponding lyso-phospholipids. The resulting lyso-phospholipids represent the substrates for acyl-CoA dependent lyso-phospholipid acyltransferases or phospholipid transacylases which can re-acylate the sn-2 position. Generally, the Lands cycle constitutes an exchange of fatty acids at the sn-2 position which is an substantial factor in the maintenance of the homeostasis of phospholipids [PMID 17010666]. This de- and re-acylation process translates into many physiological functions, for example increasing membrane fluidity through a higher percentage of unsaturated acyl chains, re-esterification of exogenous lyso-phospholipids [PMID 17726007], buffering excess toxic fatty acids [PMID 22090344, 19608739] and maintenance of the intrinsic membrane curvature necessary to preserve membrane integrity [PMID 16339082, 31173].

In the phosphatidylcholine remodeling pathway the de-acylation of 1,2-dipalmitoyl-phosphatidylcholine is catalyzed by the phospholipase A2 activity of the triacylglycerol lipase TGL4p [PMID 16135509, 16267052, 20332534] whereas the re-acylation of 1-16:0-2-lysophosphatidylcholine is carried out by the acyl-CoA dependent lyso-phosphatidylcholine acyltransferase (TAZ1p) [PMID 9930410, 15588229]. Phosphatidylcholine (PC) is a very dominant phospholipid species in membranes of most eukaryotic organisms [PMID 17010666] and as such its homeostasis must be under a very tight control to ensure the proper functioning of cell membranes [PMID 16339082].
